Clusters of the STRING functional association network
Organism: Lupinus angustifolius
Each line gives the genes, then the name.

TanjilG_27609, TanjilG_21197, TanjilG_20931, TanjilG_10878, TanjilG_14626, TanjilG_02800, TanjilG_28755, TanjilG_13579, TanjilG_29477, TanjilG_15391, TanjilG_20590, TanjilG_25465, TanjilG_26164, TanjilG_30109, TanjilG_29678, TanjilG_30057, TanjilG_05952, TanjilG_24767, TanjilG_19099, TanjilG_20370 -> Mostly uncharacterized, incl. Kinesin-like protein KIF15/KIN-12, and CASC3/Barentsz eIF4AIII binding
TanjilG_21197, TanjilG_20931, TanjilG_10878, TanjilG_14626, TanjilG_02800, TanjilG_28755, TanjilG_29477, TanjilG_15391, TanjilG_26164, TanjilG_30109, TanjilG_29678, TanjilG_30057, TanjilG_05952, TanjilG_24767, TanjilG_19099 -> Mostly uncharacterized, incl. CASC3/Barentsz eIF4AIII binding, and Heterochromatin assembly by small RNA
TanjilG_21197, TanjilG_10878, TanjilG_30109, TanjilG_29678, TanjilG_30057, TanjilG_05952 -> Mixed, incl. CASC3/Barentsz eIF4AIII binding, and Heterochromatin assembly by small RNA
TanjilG_20931, TanjilG_14626, TanjilG_15391, TanjilG_26164, TanjilG_19099 -> Mixed, incl. Kinesin-like protein KIF15/KIN-12, and BKI1/Probable membrane-associated kinase regulator 1/3/4
TanjilG_27609, TanjilG_13579, TanjilG_20590, TanjilG_25465, TanjilG_20370 -> Mixed, incl. Kinesin-like protein KIF15/KIN-12
TanjilG_24401, TanjilG_12908, TanjilG_11198, TanjilG_13017, TanjilG_19272, TanjilG_28717, TanjilG_12134, TanjilG_12821, TanjilG_13691, TanjilG_02492, TanjilG_14101, TanjilG_15384, TanjilG_29230, TanjilG_12669, TanjilG_17305, TanjilG_03974, TanjilG_28115, TanjilG_04728, TanjilG_13453 -> Mixed, incl. Uncharacterised conserved protein UCP009193, and Heavy metal-associated isoprenylated plant protein 9-like
TanjilG_12908, TanjilG_11198, TanjilG_12669, TanjilG_17305, TanjilG_28115, TanjilG_13453 -> Mixed, incl. Zinc finger protein ZAT1/4/9, and Transcription factor AIB/MYC-like
TanjilG_13017, TanjilG_12821, TanjilG_13691, TanjilG_15384, TanjilG_29230 -> Mixed, incl. Heavy metal-associated isoprenylated plant protein 9-like, and Regulation of cellular defense response
TanjilG_20225, TanjilG_07863, TanjilG_09562, TanjilG_00350, TanjilG_10014, TanjilG_10834, TanjilG_13778, TanjilG_23117, TanjilG_13577, TanjilG_19328, TanjilG_02370, TanjilG_16393, TanjilG_30738, TanjilG_08844, TanjilG_15198, TanjilG_23768, TanjilG_32118, TanjilG_03500, TanjilG_10741, TanjilG_10739, TanjilG_01086, TanjilG_27311, TanjilG_12432, TanjilG_07310, TanjilG_24953, TanjilG_06152, TanjilG_20836, TanjilG_22153, TanjilG_21549, TanjilG_09244, TanjilG_09222, TanjilG_17201, TanjilG_17461, TanjilG_03916, TanjilG_29583, TanjilG_29603, TanjilG_00757, TanjilG_32615, TanjilG_32508, TanjilG_05244, TanjilG_02665, TanjilG_15442, TanjilG_31712, TanjilG_04527, TanjilG_19176, TanjilG_28991, TanjilG_18494 -> Mixed, incl. Munc13 homology 1, and G-box binding factor 1-like, bZIP domain, plant
TanjilG_07863, TanjilG_09562, TanjilG_00350, TanjilG_10014, TanjilG_10834, TanjilG_13778, TanjilG_23117, TanjilG_13577, TanjilG_19328, TanjilG_02370, TanjilG_16393, TanjilG_15198, TanjilG_32118, TanjilG_03500, TanjilG_10741, TanjilG_10739, TanjilG_01086, TanjilG_27311, TanjilG_12432, TanjilG_24953, TanjilG_06152, TanjilG_22153, TanjilG_09244, TanjilG_17461, TanjilG_03916, TanjilG_29583, TanjilG_32615, TanjilG_32508, TanjilG_05244, TanjilG_02665, TanjilG_15442, TanjilG_04527, TanjilG_19176, TanjilG_28991, TanjilG_18494 -> Mixed, incl. Munc13 homology 1, and G-box binding factor 1-like, bZIP domain, plant
TanjilG_07863, TanjilG_00350, TanjilG_10834, TanjilG_13778, TanjilG_02370, TanjilG_32118, TanjilG_03500, TanjilG_27311, TanjilG_06152, TanjilG_09244, TanjilG_17461, TanjilG_03916, TanjilG_29583, TanjilG_32615, TanjilG_32508, TanjilG_05244, TanjilG_04527, TanjilG_19176, TanjilG_28991 -> Mixed, incl. Munc13 homology 1, and SMN complex
TanjilG_00350, TanjilG_02370, TanjilG_03500, TanjilG_27311, TanjilG_06152, TanjilG_17461, TanjilG_29583, TanjilG_32508, TanjilG_05244, TanjilG_04527, TanjilG_19176 -> Mixed, incl. Munc13 homology 1, and SMN complex
TanjilG_17461, TanjilG_29583, TanjilG_32508, TanjilG_05244, TanjilG_19176 -> Mixed, incl. SMN complex, and Cleavage site for pathogenic type III effector avirulence factor Avr
TanjilG_07863, TanjilG_10834, TanjilG_13778, TanjilG_03916, TanjilG_32615, TanjilG_28991 -> Mixed, incl. Heavy metal-associated isoprenylated plant protein 4/7/8/17/18/19, and Munc13 homology 1
TanjilG_09562, TanjilG_10014, TanjilG_13577, TanjilG_19328, TanjilG_16393, TanjilG_10741, TanjilG_10739, TanjilG_01086, TanjilG_12432, TanjilG_24953, TanjilG_22153, TanjilG_02665, TanjilG_18494 -> Mixed, incl. G-box binding factor 1-like, bZIP domain, plant, and AtC3H46-like, RNA recognition motif
TanjilG_10014, TanjilG_19328, TanjilG_16393, TanjilG_10741, TanjilG_10739, TanjilG_12432, TanjilG_24953 -> Mixed, incl. Protein of unknown function DUF829, TMEM53, and AtC3H46-like, RNA recognition motif
TanjilG_23768, TanjilG_07310, TanjilG_29603, TanjilG_00757, TanjilG_31712 -> Haem oxygenase HugZ-like superfamily, and L10-interacting MYB domain-containing protein
TanjilG_31141, TanjilG_24109, TanjilG_06799, TanjilG_09950, TanjilG_30960, TanjilG_15041, TanjilG_13878, TanjilG_28489, TanjilG_11969, TanjilG_22241, TanjilG_11610, TanjilG_29922, TanjilG_19523, TanjilG_12088, TanjilG_31968, TanjilG_23263, TanjilG_31905, TanjilG_01861, TanjilG_05497, TanjilG_24930, TanjilG_21797, TanjilG_21796, TanjilG_28518, TanjilG_01211, TanjilG_09171, TanjilG_21794, TanjilG_02486, TanjilG_00259, TanjilG_02336, TanjilG_00893, TanjilG_05488, TanjilG_23821, TanjilG_09875, TanjilG_12417, TanjilG_12416, TanjilG_12629, TanjilG_12468, TanjilG_17472, TanjilG_26156, TanjilG_26409, TanjilG_19461, TanjilG_05026, TanjilG_29701, TanjilG_30230, TanjilG_30271, TanjilG_20159, TanjilG_03093, TanjilG_03092, TanjilG_03077, TanjilG_03142, TanjilG_27762, TanjilG_07966, TanjilG_09352, TanjilG_04286, TanjilG_18883, TanjilG_19100, TanjilG_29065, TanjilG_13410, TanjilG_20357 -> Mixed, incl. Protein glutamine dumper, and Purine permease, plant
TanjilG_24109, TanjilG_06799, TanjilG_09950, TanjilG_30960, TanjilG_28489, TanjilG_11969, TanjilG_22241, TanjilG_29922, TanjilG_19523, TanjilG_31968, TanjilG_31905, TanjilG_01861, TanjilG_05497, TanjilG_24930, TanjilG_21796, TanjilG_00259, TanjilG_02336, TanjilG_00893, TanjilG_05488, TanjilG_23821, TanjilG_12416, TanjilG_12629, TanjilG_12468, TanjilG_17472, TanjilG_26156, TanjilG_26409, TanjilG_05026, TanjilG_30230, TanjilG_20159, TanjilG_03092, TanjilG_03142, TanjilG_27762, TanjilG_07966, TanjilG_19100, TanjilG_29065, TanjilG_13410 -> Mixed, incl. Protein glutamine dumper, and Purine permease, plant
TanjilG_24109, TanjilG_06799, TanjilG_09950, TanjilG_28489, TanjilG_11969, TanjilG_22241, TanjilG_29922, TanjilG_19523, TanjilG_31905, TanjilG_01861, TanjilG_05497, TanjilG_24930, TanjilG_21796, TanjilG_00259, TanjilG_00893, TanjilG_05488, TanjilG_12416, TanjilG_12629, TanjilG_12468, TanjilG_17472, TanjilG_26156, TanjilG_20159, TanjilG_03092, TanjilG_03142, TanjilG_07966, TanjilG_29065 -> Mixed, incl. Regulation of amine transport, and Purine nucleobase transmembrane transport
TanjilG_24109, TanjilG_06799, TanjilG_09950, TanjilG_28489, TanjilG_22241, TanjilG_29922, TanjilG_31905, TanjilG_01861, TanjilG_05497, TanjilG_24930, TanjilG_00893, TanjilG_17472, TanjilG_26156, TanjilG_03142, TanjilG_07966 -> Mostly uncharacterized, incl. Glycosyl transferase family 90, and At4g08330-like
TanjilG_24109, TanjilG_06799, TanjilG_28489, TanjilG_24930, TanjilG_17472, TanjilG_07966 -> Mixed, incl. Petal formation-expressed, and Beta-D-xylosidase
TanjilG_22241, TanjilG_29922, TanjilG_01861, TanjilG_00893, TanjilG_03142 -> Mixed, incl. At4g08330-like, and Aluminium activated malate transporter
TanjilG_21796, TanjilG_00259, TanjilG_05488, TanjilG_12468, TanjilG_20159, TanjilG_03092, TanjilG_29065 -> Mixed, incl. External side of plasma membrane, and Regulation of amine transport
TanjilG_31968, TanjilG_02336, TanjilG_23821, TanjilG_26409, TanjilG_30230, TanjilG_19100 -> Mixed, incl. Petal formation-expressed, and 11-S seed storage protein, plant
TanjilG_15041, TanjilG_13878, TanjilG_11610, TanjilG_12088, TanjilG_21797, TanjilG_28518, TanjilG_01211, TanjilG_09875, TanjilG_19461, TanjilG_29701, TanjilG_30271, TanjilG_03093, TanjilG_03077, TanjilG_09352, TanjilG_20357 -> Mixed, incl. External side of plasma membrane, and Regulation of amine transport
TanjilG_13878, TanjilG_11610, TanjilG_28518, TanjilG_01211, TanjilG_09875 -> Mixed, incl. F-box only protein 31/39, and Regulation of amine transport
TanjilG_12088, TanjilG_21797, TanjilG_29701, TanjilG_30271, TanjilG_03077, TanjilG_09352 -> Mixed, incl. At4g28100-like, and Peptidoglycan binding
TanjilG_10859, TanjilG_20538, TanjilG_02754, TanjilG_12627, TanjilG_30619 -> Mixed, incl. F-box only protein 31/39, and Protein of unknown function DUF620
TanjilG_16268, TanjilG_08205, TanjilG_15381, TanjilG_22803, TanjilG_24651, TanjilG_09353 -> Mixed, incl. Petal formation-expressed, and Uncharacterized protein At4g22758-like
TanjilG_07205, TanjilG_09794, TanjilG_06930, TanjilG_12628, TanjilG_26795 -> Mixed, incl. Syntaxin 6, N-terminal, and Regulation of cell wall macromolecule metabolic process
TanjilG_25410, TanjilG_19497, TanjilG_29219, TanjilG_09917, TanjilG_25049, TanjilG_25113, TanjilG_25232, TanjilG_09082, TanjilG_15129, TanjilG_31121, TanjilG_31982, TanjilG_20514, TanjilG_11270, TanjilG_30722, TanjilG_08357, TanjilG_07784, TanjilG_06128, TanjilG_28724, TanjilG_06658, TanjilG_11365, TanjilG_15833, TanjilG_08897, TanjilG_21981, TanjilG_02562, TanjilG_31384, TanjilG_12953, TanjilG_02131, TanjilG_08896, TanjilG_26557, TanjilG_17871, TanjilG_06907, TanjilG_01513, TanjilG_27142, TanjilG_12625, TanjilG_08494, TanjilG_17133, TanjilG_32323, TanjilG_26267, TanjilG_19456, TanjilG_29601, TanjilG_32637, TanjilG_23359, TanjilG_01320, TanjilG_28187, TanjilG_32821, TanjilG_27893, TanjilG_08134, TanjilG_02852, TanjilG_31772, TanjilG_21299, TanjilG_21294, TanjilG_18921, TanjilG_04582, TanjilG_19012, TanjilG_22512, TanjilG_13321, TanjilG_18394, TanjilG_18558 -> Mixed, incl. Deadenylation-independent decapping of nuclear-transcribed mRNA, and NUDIX domain
TanjilG_28431, TanjilG_23070, TanjilG_05129, TanjilG_26794, TanjilG_13419 -> Mixed, incl. Thaumatin family, and Regulation of cell wall macromolecule metabolic process
TanjilG_25410, TanjilG_19497, TanjilG_29219, TanjilG_09917, TanjilG_25049, TanjilG_25232, TanjilG_09082, TanjilG_15129, TanjilG_31121, TanjilG_31982, TanjilG_20514, TanjilG_11270, TanjilG_30722, TanjilG_08357, TanjilG_07784, TanjilG_06128, TanjilG_28724, TanjilG_06658, TanjilG_11365, TanjilG_08897, TanjilG_21981, TanjilG_02562, TanjilG_31384, TanjilG_12953, TanjilG_02131, TanjilG_08896, TanjilG_26557, TanjilG_17871, TanjilG_01513, TanjilG_27142, TanjilG_12625, TanjilG_08494, TanjilG_17133, TanjilG_32323, TanjilG_19456, TanjilG_29601, TanjilG_32637, TanjilG_23359, TanjilG_01320, TanjilG_28187, TanjilG_32821, TanjilG_27893, TanjilG_08134, TanjilG_31772, TanjilG_21299, TanjilG_21294, TanjilG_18921, TanjilG_04582, TanjilG_19012 -> Mixed, incl. Deadenylation-independent decapping of nuclear-transcribed mRNA, and Diphosphoinositol polyphosphate phosphohydrolase-like, NUDIX domain
TanjilG_23212, TanjilG_28434, TanjilG_23262, TanjilG_12222, TanjilG_19518, TanjilG_08284, TanjilG_11131, TanjilG_08396, TanjilG_02895, TanjilG_00962, TanjilG_27838, TanjilG_04254 -> Mixed, incl. Regulation of amine transport, and IQ calmodulin-binding motif
TanjilG_23212, TanjilG_12222, TanjilG_19518, TanjilG_11131, TanjilG_08396, TanjilG_27838 -> Mixed, incl. IQ calmodulin-binding motif, and Regulation of amine transport
TanjilG_07730, TanjilG_22698, TanjilG_24895, TanjilG_19158, TanjilG_01761 -> Mixed, incl. F-box only protein 31/39, and Fasciclin-like arabinogalactan protein, group A
TanjilG_19497, TanjilG_29219, TanjilG_09917, TanjilG_25049, TanjilG_25232, TanjilG_09082, TanjilG_31121, TanjilG_31982, TanjilG_20514, TanjilG_30722, TanjilG_08357, TanjilG_06128, TanjilG_06658, TanjilG_08897, TanjilG_02562, TanjilG_12953, TanjilG_02131, TanjilG_08896, TanjilG_26557, TanjilG_17871, TanjilG_01513, TanjilG_27142, TanjilG_12625, TanjilG_08494, TanjilG_32323, TanjilG_32637, TanjilG_23359, TanjilG_01320, TanjilG_32821, TanjilG_27893, TanjilG_08134, TanjilG_31772, TanjilG_21299, TanjilG_21294, TanjilG_04582 -> mRNA decay by 5 to 3 exoribonuclease, and Diphosphoinositol polyphosphate phosphohydrolase-like, NUDIX domain
TanjilG_06797, TanjilG_06183, TanjilG_25898, TanjilG_27595, TanjilG_23578, TanjilG_30622 -> Mixed, incl. Petal formation-expressed, and Syntaxin 6, N-terminal
TanjilG_10476, TanjilG_29679, TanjilG_08017, TanjilG_04494, TanjilG_18486 -> Mixed, incl. Response to copper ion, and Gnk2-homologous domain
